Clusters of the STRING functional association network
Organism: Phocaeicola massiliensis B84634 = Timone 84634 = DSM 17679 = JCM 13223
Each line gives the genes, then the name.

mutS2, mutL, EOA54113.1, EOA52350.1, mutS -> DNA mismatch repair MutS family
EOA58283.1, EOA58284.1, EOA58285.1, EOA58286.1, EOA58287.1 -> Mixed, incl. DHH family, and AI-2E family transporter
EOA58752.1, ispH, cmk, EOA58644.1, ispE, tsaD, EOA55078.1, ispD, ispF, EOA53243.1, gmk, EOA53245.1, EOA53246.1, EOA53247.1, EOA53250.1, dxr, EOA53252.1, dxs, ispG, EOA52641.1, EOA52418.1 -> Isoprenoid metabolic process, and tRNA threonylcarbamoyladenosine modification
ispH, cmk, EOA58644.1, ispE, EOA55078.1, ispD, ispF, dxr, dxs, ispG, EOA52641.1, EOA52418.1 -> Isoprenoid metabolic process
ispE, ispD, ispF, dxr, dxs, ispG -> Isoprene biosynthesis
ispH, cmk, EOA58644.1, EOA55078.1, EOA52641.1, EOA52418.1 -> Mixed, incl. Polyprenyl synthetase, and CMP kinase activity
EOA53243.1, gmk, EOA53245.1, EOA53247.1, EOA53250.1, EOA53252.1 -> Mixed, incl. Peptidase M50, and Exoribonuclease activity
EOA58614.1, EOA58615.1, EOA58616.1, EOA58617.1, EOA58618.1, EOA58006.1, EOA58007.1, EOA58008.1, murB, EOA58028.1, EOA57777.1, EOA57570.1, EOA57571.1, mltG, EOA57043.1, EOA56260.1, EOA55730.1, mtgA, EOA55754.1, EOA54987.1, EOA54642.1, dnaA, EOA54396.1, murF, ddl, EOA53546.1, ftsZ, ftsA, EOA53549.1, murC, murG, EOA53552.1, murD, mraY, murE, EOA53556.1, EOA53557.1, rsmH, mraZ, EOA53560.1, EOA53561.1, murA, EOA53117.1, EOA53131.1, EOA53132.1, EOA53133.1, EOA53134.1, EOA53135.1, EOA52645.1, EOA52646.1, EOA52857.1, EOA52858.1, EOA52859.1, EOA52955.1 -> Mixed, incl. Regulation of cell shape, and Peptidoglycan metabolic process
EOA58006.1, EOA58007.1, EOA58008.1, murB, EOA58028.1, EOA57777.1, EOA57570.1, EOA57571.1, EOA55730.1, mtgA, EOA55754.1, EOA54987.1, EOA54642.1, EOA54396.1, murF, ddl, EOA53546.1, ftsZ, ftsA, EOA53549.1, murC, murG, EOA53552.1, murD, mraY, murE, EOA53556.1, EOA53557.1, rsmH, mraZ, EOA53560.1, EOA53561.1, murA, EOA53117.1, EOA53131.1, EOA53132.1, EOA53133.1, EOA53134.1, EOA53135.1, EOA52645.1, EOA52646.1 -> Mixed, incl. Regulation of cell shape, and Penicillin binding protein transpeptidase domain
murB, EOA58028.1, EOA57777.1, EOA57570.1, EOA57571.1, EOA55730.1, mtgA, EOA54642.1, murF, ddl, EOA53546.1, ftsZ, ftsA, EOA53549.1, murC, murG, EOA53552.1, murD, mraY, murE, EOA53556.1, EOA53557.1, rsmH, mraZ, EOA53560.1, EOA53561.1, murA, EOA53131.1, EOA53132.1, EOA53133.1, EOA53134.1, EOA53135.1, EOA52645.1, EOA52646.1 -> Mixed, incl. Regulation of cell shape, and Penicillin binding protein transpeptidase domain
EOA58028.1, EOA57777.1, EOA55730.1, mtgA, EOA54642.1, murF, ddl, EOA53546.1, ftsZ, ftsA, EOA53549.1, murC, murG, EOA53552.1, murD, mraY, murE, EOA53556.1, EOA53557.1, rsmH, mraZ, EOA53560.1, EOA53561.1, EOA53131.1, EOA53132.1, EOA53133.1, EOA53134.1, EOA53135.1 -> Mixed, incl. Regulation of cell shape, and Penicillin binding protein transpeptidase domain
EOA58028.1, murF, ddl, EOA53546.1, ftsZ, ftsA, EOA53549.1, murC, murG, EOA53552.1, murD, mraY, murE, EOA53556.1, EOA53557.1, rsmH, mraZ -> Mixed, incl. Cell cycle, and Reproduction
murF, ddl, ftsZ, ftsA, murC, murG, EOA53552.1, murD, mraY, murE, EOA53556.1 -> Cell cycle, and PASTA domain
murC, murG, murD, mraY, murE -> Mur ligase, C-terminal, and Glycosyl transferase family 4
EOA58724.1, mdh, EOA58702.1, EOA55525.1, EOA53948.1, pckA -> Malate dehydrogenase activity, and Fumarate lyase, conserved site
EOA53131.1, EOA53132.1, EOA53133.1, EOA53134.1, EOA53135.1 -> Regulation of cell shape
EOA58006.1, EOA58007.1, EOA58008.1, EOA55754.1, EOA54987.1, EOA54396.1, EOA53117.1 -> Mixed, incl. LacI-type HTH domain, and Alanine metabolic process
EOA58614.1, EOA58615.1, EOA58616.1, EOA58617.1, EOA58618.1, mltG, EOA57043.1, EOA56260.1, dnaA, EOA52857.1, EOA52858.1, EOA52859.1, EOA52955.1 -> Mixed, incl. AAA domain, and RelA/SpoT
EOA58614.1, EOA58615.1, EOA58616.1, EOA58617.1, EOA58618.1, mltG, EOA57043.1, EOA52955.1 -> Mixed, incl. RelA/SpoT, and Lytic transglycosylase activity
EOA56260.1, dnaA, EOA52857.1, EOA52858.1, EOA52859.1 -> AAA domain, and Arc-type ribbon-helix-helix
EOA58746.1, EOA58308.1, prmA, EOA57975.1, EOA57992.1, EOA57036.1, EOA56723.1, EOA56770.1, EOA55809.1, msrA, EOA55398.1, EOA54967.1, EOA54603.1, EOA54604.1, EOA54605.1, EOA54647.1, EOA54006.1, EOA53857.1, EOA53146.1, EOA53147.1, EOA53148.1, EOA53149.1, EOA53150.1, EOA53151.1, EOA52611.1, EOA52614.1, EOA52615.1, EOA52925.1, EOA52334.1 -> Mixed, incl. Oxidoreductase activity, acting on a sulfur group of donors, and Rubredoxin-like domain
EOA58746.1, EOA58308.1, prmA, EOA57975.1, EOA57992.1, EOA56723.1, EOA56770.1, EOA55809.1, msrA, EOA55398.1, EOA54967.1, EOA54603.1, EOA54647.1, EOA54006.1, EOA53857.1, EOA53146.1, EOA53147.1, EOA53148.1, EOA53149.1, EOA53150.1, EOA53151.1, EOA52611.1, EOA52614.1, EOA52615.1 -> Mixed, incl. Oxidoreductase activity, acting on a sulfur group of donors, and Ribonucleoside-diphosphate reductase activity
EOA58746.1, EOA58308.1, EOA57992.1, EOA56723.1, EOA56770.1, EOA55809.1, msrA, EOA55398.1, EOA54967.1, EOA54603.1, EOA54647.1, EOA53857.1, EOA52611.1, EOA52614.1, EOA52615.1 -> Oxidoreductase activity, acting on a sulfur group of donors, and Ribonucleoside-diphosphate reductase activity
EOA58746.1, EOA58308.1, EOA57992.1, EOA56770.1, msrA -> Cytochrome complex assembly, and Protein repair
EOA57798.1, EOA56307.1, EOA55740.1, EOA54368.1, EOA54370.1 -> Na+-transporting oxaloacetate decarboxylase beta subunit, and Conserved carboxylase domain
EOA55398.1, EOA54967.1, EOA54603.1, EOA52611.1, EOA52615.1 -> Pyridine nucleotide-disulphide oxidoreductase, class-II, active site, and Thioredoxin
EOA53146.1, EOA53147.1, EOA53148.1, EOA53149.1, EOA53151.1 -> Mixed, incl. ArsR-like helix-turn-helix domain, and Cytochrome C biogenesis protein transmembrane region
EOA57036.1, EOA54604.1, EOA54605.1, EOA52925.1, EOA52334.1 -> Rubredoxin-like domain, and Ferritin
EOA58671.1, EOA58672.1, EOA58673.1, EOA58674.1, xseB, EOA58676.1, trmB, EOA58678.1, EOA58679.1, tilS, EOA57066.1, EOA55759.1, EOA55760.1, rsmG, EOA55421.1, EOA55422.1, EOA55423.1, EOA55424.1, EOA55425.1, EOA55426.1, EOA55428.1, mnmE, mnmA, mnmA-2, mnmG, mnmA-3 -> Mixed, incl. tRNA modification, and Exodeoxyribonuclease VII complex
tilS, EOA57066.1, EOA55759.1, EOA55760.1, rsmG, EOA55421.1, EOA55422.1, EOA55423.1, EOA55424.1, EOA55425.1, EOA55426.1, EOA55428.1, mnmE, mnmA, mnmA-2, mnmG, mnmA-3 -> Mixed, incl. tRNA-specific 2-thiouridylase, and PP-loop family
rsmG, mnmE, mnmA, mnmA-2, mnmG, mnmA-3 -> tRNA-specific 2-thiouridylase, and RNA (guanine-N7)-methylation
EOA55421.1, EOA55422.1, EOA55423.1, EOA55424.1, EOA55425.1, EOA55426.1, EOA55428.1 -> Mixed, incl. Protein of unknown function DUF486, and PP-loop family
EOA58673.1, EOA58674.1, xseB, EOA58676.1, trmB, EOA58678.1 -> Mixed, incl. Exodeoxyribonuclease VII complex, and Subtilase family
EOA54820.1, EOA54821.1, EOA54822.1, leuC, leuA -> Leucine metabolic process
EOA52412.1, lgt-2, EOA52414.1, ychF, EOA52416.1 -> Mixed, incl. Lipoprotein metabolic process, and Chloramphenicol acetyltransferase
EOA58013.1, EOA58014.1, EOA58016.1, EOA58017.1, EOA58018.1, EOA58020.1, EOA58022.1, EOA57794.1, EOA57795.1, EOA57796.1, EOA56775.1, EOA56801.1, bioD, bioC, EOA55530.1, EOA55531.1, bioA, bioB, EOA55534.1, EOA55322.1, EOA55323.1, EOA55324.1, EOA55325.1, EOA55326.1, EOA54791.1, EOA53099.1, kbl, EOA52760.1 -> Mixed, incl. Biotin metabolism, and Threonine metabolic process
EOA57794.1, EOA57795.1, EOA57796.1, EOA56775.1, EOA56801.1, bioD, bioC, EOA55530.1, EOA55531.1, bioA, bioB, EOA55534.1, EOA55322.1, EOA55323.1, EOA55324.1, EOA55325.1, EOA55326.1, EOA54791.1, EOA53099.1, kbl, EOA52760.1 -> Mixed, incl. Biotin metabolism, and Threonine metabolic process
EOA56801.1, bioD, bioC, EOA55530.1, EOA55531.1, bioA, bioB, EOA55534.1, EOA54791.1, EOA53099.1, kbl, EOA52760.1 -> Biotin metabolism, and Beta-eliminating lyase
bioD, bioC, EOA55530.1, EOA55531.1, bioA, bioB -> Biotin biosynthesis, and Aminotransferase, class-II, pyridoxal-phosphate binding site
EOA55322.1, EOA55323.1, EOA55324.1, EOA55325.1, EOA55326.1 -> Mixed, incl. Alcohol dehydrogenase-like, N-terminal, and 50S ribosomal protein L30e-like
